A KEGG organism pathway
Organism: Kerstersia gyiorum (Prokaryotes > Bacteria > Betaproteobacteria > Kerstersia)
Derived from the reference map by orthology, which does not show that the pathway is active here.

Reactions:
* trans-3-Chloro-2-propene-1-ol => trans-3-Chloroallyl aldehyde. trans-3-Chloro-2-propene-1-ol + NAD+ <=> trans-3-Chloroallyl aldehyde + NADH + H+ (R05233, EC 1.1.1.1). Catalysed by S-(hydroxymethyl)glutathione dehydrogenase / alcohol dehydrogenase: EHF36_02190; alcohol dehydrogenase, propanol-preferring: adhP (EHF36_05830).
* cis-3-Chloro-2-propene-1-ol => cis-3-Chloroallyl aldehyde. cis-3-Chloro-2-propene-1-ol + NAD+ <=> cis-3-Chloroallyl aldehyde + NADH + H+ (R05234, EC 1.1.1.1). Catalysed by S-(hydroxymethyl)glutathione dehydrogenase / alcohol dehydrogenase: EHF36_02190; alcohol dehydrogenase, propanol-preferring: adhP.

This pathway is Chloroalkane and chloroalkene degradation - Kerstersia gyiorum.
KEGG pathway kgy00625
Class: Metabolism > Xenobiotics biodegradation and metabolism
